Organism: Nomascus leucogenys. Proteins placed by automatic annotation (unreviewed entries).

Member: N-acetylglucosaminylphosphatidylinositol deacetylase (EC 3.5.1.89). Genes: PIGL (A0A2I3G1X8)
  a 6-(N-acetyl-alpha-D-glucosaminyl)-1-(1,2-diacyl-sn-glycero-3-phospho)-1D-myo-inositol + H2O = a 6-(alpha-D-glucosaminyl)-1-(1,2-diacyl-sn-glycero-3-phospho)-1D-myo-inositol + acetate [RHEA:11660]
Member: phosphatidylinositol N-acetylglucosaminyltransferase (EC 2.4.1.198). Genes: PIGA (G1RDU1)
  a 1,2-diacyl-sn-glycero-3-phospho-(1D-myo-inositol) + UDP-N-acetyl-alpha-D-glucosamine = a 6-(N-acetyl-alpha-D-glucosaminyl)-1-(1,2-diacyl-sn-glycero-3-phospho)-1D-myo-inositol + UDP + H(+) [RHEA:14789]
Other members. Genes: PIGH (G1QIV9), PIGG (G1QJB2), PIGX (G1QLV1), PIGS (G1QPQ7), PIGP (G1QX25), PIGO (G1QXF8), PIGN (G1RB70), PIGV (G1RDW5), PIGK (G1REU3), PIGU (G1RGG4), PIGC (G1RZ26), PIGM (A0A2I3GC14), LOC100605958 (A0A2I3GKF9), PIGF (A0A2I3GKT2), ENSNLEG00000030363.1 (A0A2I3GN79), PIGL (A0A2I3GZ10), ENSNLEG00000035552.1 (A0A2I3H354)

Pathway: glycosylphosphatidylinositol-anchor biosynthesis (glycolipid biosynthesis) in Nomascus leucogenys.
